# Carbon fixation pathways in prokaryotes - Peribacillus sedimenti
KEGG pathway pesi00720
Organism: Peribacillus sedimenti (Prokaryotes > Bacteria > Bacilli > Peribacillus)
The steps and any description are KEGG's general ones. This genome's genes are matched to them by orthology.
Only part of this genome's gene assignments is listed here.
Class: Metabolism > Energy metabolism

Carbon fixation is an important pathway for autotrophs living in various environments. Plants and cyanobacteria fix CO2 as organic compounds using solar energy mainly by the reductive pentose phosphate cycle (also called Calvin cycle, Calvin-Benson cycle, or Calvin-Benson-Bassham cycle). There are, at least, five additional carbon fixation pathways known to exist in autotrophic bacteria and archaea, which differ in reducing compounds, energy source, and oxygen sensitivity of enzymes. (i) The reductive citric acid cycle (Arnon-Buchanan cycle) is found in microaerophiles and anaerobes, such as green sulfur bacteria. In one complete turn of this cycle, four molecules of CO2 are fixed by the enzymes that are sensitive to oxygen, resulting in the production of one molecule of oxaloacetate, which is itself an intermediate of the cycle. (ii) The reductive acetyl-CoA pathway (Wood-Ljungdahl pathway) is found in strictly anaerobic bacteria and archaea (Proteobacteria, Planctomycetes, Spirochaetes, and Euryarchaeota), some of which are methane-forming. A bifunctional enzyme, carbon monoxide dehydrogenase/acetyl-CoA synthase, catalyzes the reactions from CO2 to CO and from CO2 to a methyl group, and then to generate acetyl-CoA. (iii) The 3-hydroxypropionate bicycle is found in some green non-sulphur bacteria of the family Chloroflexaceae. In one complete turn of this bicycle, three molecules of bicarbonate are converted into one molecule of pyruvate. In addition, this bicycle provides the secondary benefit of useful intermediates for biosynthesis: acetyl-CoA, glyoxylate, and succinyl-CoA. (iv) The hydroxypropionate-hydroxybutyrate cycle is found in aerobic Crenarchaeota, Acidianus, Metallosphaera, and Sulfolobales. Some of the intermediates and the carboxylation reactions are the same as in the 3-hydroxypropionate bicycle. One complete turn of this cycle generates two molecules of acetyl-CoA, one of which is reutilized in the the cycle and the other is removed for cell material biosynthesis. (v) The dicarboxylate-hydroxybutyrate cycle was named after its intermediates: succinate (a kind of dicarboxylate) and hydroxybutyrate. This cycle has been found only in Ignicoccus hospitals, a strictly anaerobic hyperthermophilic archaea. Recent genome study suggests that this cycle may exist in Desulfurococcales (to which Ignicoccus belongs) and Thermoproteales (a taxon close to the origin of archaea). The first half of the cycle, from acetyl-CoA to succinate-CoA, corresponds to the reductive citric acid cycle and the latter half of the cycle, from succinate-CoA to two molecules of acetyl-CoA, corresponds to the hydroxypropionate-hydroxybutyrate cycle.

## Reductive citrate cycle (Arnon-Buchanan cycle) (module M00173, partly present)
1. Acetyl-CoA => Pyruvate. Reaction R01196 or R10866.
2. Pyruvate => Phosphoenolpyruvate. Reaction R00199 or R00206.
3. Phosphoenolpyruvate => Oxaloacetate. Reaction R00345.
* Alternative to steps 2-3: Pyruvate => Oxaloacetate. ATP + Pyruvate + HCO3- <=> ADP + Orthophosphate + Oxaloacetate (R00344, EC 6.4.1.1). Catalysed by pyruvate carboxylase: pyc (V1500_09380).
4. Oxaloacetate => (S)-Malate. (S)-Malate + NAD+ <=> Oxaloacetate + NADH + H+ (R00342, EC 1.1.1.37). Catalysed by malate dehydrogenase: mdh (V1500_20325).
5. (S)-Malate <=> Fumarate. (S)-Malate <=> Fumarate + H2O (R01082, EC 4.2.1.2). Catalysed by fumarate hydratase, class II: fumC (V1500_05160).
6. Fumarate <=> Succinate. Quinone + Succinate <=> Hydroquinone + Fumarate (R02164, EC 1.3.5.1). Catalysed by succinate dehydrogenase flavoprotein subunit: sdhA (V1500_20100); succinate dehydrogenase iron-sulfur subunit: sdhB (V1500_20095).
7. Succinate => Succinyl-CoA. ATP + Succinate + CoA <=> ADP + Orthophosphate + Succinyl-CoA (R00405, EC 6.2.1.5). Catalysed by succinyl-CoA synthetase alpha subunit: sucD (V1500_09990); succinyl-CoA synthetase beta subunit: sucC (V1500_09985).
8. Succinyl-CoA => 2-Oxoglutarate. Reaction R01197.
9. 2-Oxoglutarate => Isocitrate. Isocitrate + NADP+ <=> 2-Oxoglutarate + CO2 + NADPH + H+ (R00267, EC 1.1.1.42). Catalysed by isocitrate dehydrogenase: icd (V1500_20330).
10. Isocitrate => cis-Aconitate. Isocitrate <=> cis-Aconitate + H2O (R01900, EC 4.2.1.3). Catalysed by aconitate hydratase A / 2-methylisocitrate dehydratase: acnA (V1500_06310), acnA (V1500_11400).
11. cis-Aconitate => Citrate. Citrate <=> cis-Aconitate + H2O (R01325, EC 4.2.1.3). Catalysed by aconitate hydratase A / 2-methylisocitrate dehydratase: acnA.
12. Citrate => (3S)-Citryl-CoA. Reaction R01322.
13. (3S)-Citryl-CoA => Oxaloacetate + Acetyl-CoA. Reaction R00354.

## Further reactions
* Acetyl-CoA => Malonyl-CoA. ATP + Acetyl-CoA + HCO3- <=> ADP + Orthophosphate + Malonyl-CoA (R00742, EC 6.4.1.2). Catalysed by acetyl-CoA carboxylase carboxyl transferase subunit beta: accD (V1500_20375); acetyl-CoA carboxylase biotin carboxyl carrier protein: accB (V1500_18745).
* 10-Formyltetrahydrofolate => 5,10-Methenyltetrahydrofolate. 5,10-Methenyltetrahydrofolate + H2O <=> 10-Formyltetrahydrofolate + H+ (R01655, EC 3.5.4.9). Catalysed by methylenetetrahydrofolate dehydrogenase (NADP+) / methenyltetrahydrofolate cyclohydrolase: folD (V1500_18725).
* 5,10-Methenyltetrahydrofolate => 5,10-Methylenetetrahydrofolate. 5,10-Methylenetetrahydrofolate + NADP+ <=> 5,10-Methenyltetrahydrofolate + NADPH (R01220, EC 1.5.1.5). Catalysed by methylenetetrahydrofolate dehydrogenase (NADP+) / methenyltetrahydrofolate cyclohydrolase: folD.
* Acetyl-CoA <=> Acetyl phosphate. Acetyl-CoA + Orthophosphate <=> CoA + Acetyl phosphate (R00230, EC 2.3.1.8). Catalysed by phosphate acetyltransferase: pta (V1500_24035).

## Modules complete in this genome
* Phosphate acetyltransferase-acetate kinase pathway, acetyl-CoA => acetate (M00579)
